Organism: Glycine max
Source: MapMan bin assignment (PLAZA 5.0)

Genes assigned to this bin (2):
- Glyma.02G309700
- LOC100798734 (pentatricopeptide repeat-containing protein At3g22150, chloroplastic)

MapMan bin: RNA processing > organelle machinery > RNA modification > C-to-U RNA editing > PPR-type RNA editing factor activities > RNA editing factor (AEF1)
Identifier: 16.11.3.3.4.43
Parent bin: RNA processing > organelle machinery > RNA modification > C-to-U RNA editing > PPR-type RNA editing factor activities
